alpha-Linolenic acid metabolism in Phytophthora infestans (strain T30-4)
Subsystem of Path2Models BMID000000140564, a genome-scale metabolic model of Phytophthora infestans (strain T30-4). It holds 8 reactions and 6 genes.
The model assigns no subsystems; reactions are grouped by the KEGG pathway of their KEGG reaction, so a group may be only a fragment of its pathway. Arrows are two-way because the pipeline did not curate directions.

1. R07896, EC 1.3.3.6
   FADH2 + OPC4-trans-2-enoyl-CoA <=> OPC4-CoA + FAD  (intracellular)
   Genes: PITG_05485 or PITG_06755 or PITG_10437 or PITG_10443

2. R07895, EC 2.3.1.16
   CoA + OPC6-3-ketoacyl-CoA <=> acetyl-CoA(4-) + OPC4-CoA  (intracellular)
   Genes: PITG_07953

3. R07899, EC 2.3.1.16
   CoA + OPC4-3-ketoacyl-CoA <=> acetyl-CoA(4-) + jasmonoyl-CoA  (intracellular)
   Genes: PITG_07953

4. R07891, EC 2.3.1.16
   CoA + OPC8-3-ketoacyl-CoA <=> acetyl-CoA(4-) + OPC6-CoA  (intracellular)
   Genes: PITG_07953

5. R07892, EC 1.3.3.6
   FADH2 + OPC6-trans-2-enoyl-CoA <=> OPC6-CoA + FAD  (intracellular)
   Genes: PITG_05485 or PITG_06755 or PITG_10437 or PITG_10443

6. R07888, EC 1.3.3.6
   FADH2 + OPC8-trans-2-enoyl-CoA <=> OPC8-CoA + FAD  (intracellular)
   Genes: PITG_05485 or PITG_06755 or PITG_10437 or PITG_10443

7. R07859, EC 3.1.1.4
   alpha-linolenate + 1-acylglycerophosphocholine <=> a 1,2-diacyl-sn-glycero-3-phosphocholine + H2O  (intracellular)
   Genes: PITG_09954

8. R07860, EC 3.1.1.32
   2-acylglycerophosphocholine + alpha-linolenate <=> a 1,2-diacyl-sn-glycero-3-phosphocholine + H2O  (intracellular)
   Genes: PITG_09954